RNA processing > pre-mRNA splicing > spliceosome-associated non-snRNP MOS4-associated complex (MAC) > core components > component MOS4
Tripterygium wilfordii, MapMan bin assignment (PLAZA 5.0)

Identifier: 16.2.5.1.1
Parent bin: RNA processing > pre-mRNA splicing > spliceosome-associated non-snRNP MOS4-associated complex (MAC) > core components

Genes assigned to this bin (1):
- TWI81G0293
